Organism: Marisediminitalea alba. Proteins placed by automatic annotation (unreviewed entries).

Member: pyrroloquinoline-quinone synthase (EC 1.3.3.11). Genes: pqqC (C6Y40_08660, A0A2S9VC09)
  6-(2-amino-2-carboxyethyl)-7,8-dioxo-1,2,3,4,7,8-hexahydroquinoline-2,4-dicarboxylate + 3 O2 = pyrroloquinoline quinone + 2 H2O2 + 2 H2O + H(+) [RHEA:10692]
Member: PqqA peptide cyclase (EC 1.21.98.4). Genes: pqqE (C6Y40_08650, A0A2S9VC10)
  [PQQ precursor protein] + S-adenosyl-L-methionine = E-Y cross-linked-[PQQ precursor protein] + 5'-deoxyadenosine + L-methionine + H(+) [RHEA:56836]
Other members. Genes: pqqD (C6Y40_08655, A0A2S9VC13), pqqB (C6Y40_08665, A0A2S9VC27), pqqA (C6Y40_08670, A0A2S9VC32)

Pathway: pyrroloquinoline quinone biosynthesis (cofactor biosynthesis) in Marisediminitalea alba.
